7,8-dihydroneopterin triphosphate biosynthesis in Actinobaculum massiliense ACS-171-V-Col2

Class: Cofactor biosynthesis. Proteins placed by automatic annotation (unreviewed entries).

Sub-pathway: 7,8-dihydroneopterin triphosphate from GTP
Step 1 of 1: GTP cyclohydrolase I (EC 3.5.4.16). Genes: folE (HMPREF9233_00473, K9EII2)
  GTP + H2O = 7,8-dihydroneopterin 3'-triphosphate + formate + H(+) [RHEA:17473]
